# Cell cycle organisation > organellar DNA replication > DNA recombination > Holliday junction resolvase (MOC1)

Organism: Spirodela polyrhiza
Source: MapMan bin assignment (PLAZA 5.0)

Genes assigned to this bin (1):
- Spipo22G0018700

Identifier: 13.5.7.3
Parent bin: Cell cycle organisation > organellar DNA replication > DNA recombination
